Protein ubiquitination in Ptilonorhynchus violaceus

Class: Protein modification. Proteins placed by automatic annotation (unreviewed entries).

Member: small monomeric GTPase (EC 3.6.5.2). Genes: Rab40c (PTIVIO_R08541, A0A7K6BW28)
  GTP + H2O = GDP + phosphate + H(+) [RHEA:19669]
Other members. Genes: Rnf114 (PTIVIO_R03665, A0A7K6BIV5), Tulp4 (PTIVIO_R11888, A0A7K6BIW2), Spop (PTIVIO_R01383, A0A7K6BM72), Mkrn1_0 (PTIVIO_R11156, A0A7K6BMD5), Asb13 (PTIVIO_R08695, A0A7K6BMJ1), March11 (PTIVIO_R13159, A0A7K6BMQ1), Rnf138 (PTIVIO_R03962, A0A7K6BMW4), Mib1 (PTIVIO_R02214, A0A7K6BN53), Klhl3 (PTIVIO_R08922, A0A7K6BNI1), Asb10 (PTIVIO_R08009, A0A7K6BNP2), Crbn (PTIVIO_R08080, A0A7K6BNT3), Socs6 (PTIVIO_R10419, A0A7K6BP00), Dtx4 (PTIVIO_R02500, A0A7K6BP37), Cish (PTIVIO_R00887, A0A7K6BPK5), Asb5 (PTIVIO_R11214, A0A7K6BQ37), Sh3rf3 (PTIVIO_R04984, A0A7K6BR58), Traf6 (PTIVIO_R05682, A0A7K6BRF1), Klhl22 (PTIVIO_R10636, A0A7K6BSC7), Asb14 (PTIVIO_R11002, A0A7K6BT21), Asb18 (PTIVIO_R04305, A0A7K6BT95), Rnf185 (PTIVIO_R10622, A0A7K6BTL4), Hectd1 (PTIVIO_R11504, A0A7K6BVX9), Cbl (PTIVIO_R14159, A0A7K6BWA8), Cul4b (PTIVIO_R07360, A0A7K6BWI2), Socs5 (PTIVIO_R06343, A0A7K6BWV2), Dtx3l_0 (PTIVIO_R03207, A0A7K6BWV7), Cbll1 (PTIVIO_R02654, A0A7K6BWX4), Fbxo45 (PTIVIO_R00167, A0A7K6BXE9), Siah1 (PTIVIO_R07950, A0A7K6BXV0), Rnf152 (PTIVIO_R13428, A0A7K6BY76), Uba6 (PTIVIO_R06286, A0A7K6BYJ7), Rnf20 (PTIVIO_R11884, A0A7K6BZ47), Cul2 (PTIVIO_R14718, A0A7K6BZ59), Uhrf1 (PTIVIO_R06389, A0A7K6BZV2), Itch (PTIVIO_R11643, A0A7K6BZV9), Dtx2 (PTIVIO_R00999, A0A7K6C019), Anapc2 (PTIVIO_R06423, A0A7K6C0R8), Hecw1 (PTIVIO_R06788, A0A7K6C133), Nedd4l (PTIVIO_R09922, A0A7K6C142), Socs3 (PTIVIO_R07563, A0A7K6C153), Ltn1_0 (PTIVIO_R14192, A0A7K6C1Z5), Fbxo5 (PTIVIO_R03702, A0A7K6C2H5), Siah2 (PTIVIO_R03221, A0A7K6C2N9), Asb3 (PTIVIO_R09979, A0A7K6C2X6), Rnf166 (PTIVIO_R08322, A0A7K6C4C2), Ltn1_1 (PTIVIO_R14193, A0A7K6C4M3), Klhl25 (PTIVIO_R12716, A0A7K6C4R3), Fbxo43 (PTIVIO_R00855, A0A7K6C4S2), Rnf43 (PTIVIO_R04907, A0A7K6C4X8), Klhl36 (PTIVIO_R04511, A0A7K6C4Z4), Sh3rf1 (PTIVIO_R10056, A0A7K6C5A2), Trip12 (PTIVIO_R12163, A0A7K6C5A5), Ddb1 (PTIVIO_R08128, A0A7K6C5W9), Asb9 (PTIVIO_R14570, A0A7K6C624), Ubr1 (PTIVIO_R05216, A0A7K6C678), Cul3 (PTIVIO_R12165, A0A7K6C6W3), Klhl15 (PTIVIO_R02840, A0A7K6C6Z2), Prpf19 (PTIVIO_R08126, A0A7K6C7G7), Fbxo25 (PTIVIO_R08725, A0A7K6C7I9), Cblb (PTIVIO_R10912, A0A7K6C7K4), Spsb4 (PTIVIO_R12172, A0A7K6C7S9), Asb11 (PTIVIO_R14573, A0A7K6C7V6), Rnf2 (PTIVIO_R05232, A0A7K6C7X2), Siah3 (PTIVIO_R09307, A0A7K6C834), Socs4 (PTIVIO_R02047, A0A7K6C840), Fbxo32 (PTIVIO_R14240, A0A7K6C8H2), Asb1 (PTIVIO_R10307, A0A7K6C8M9), Asb8 (PTIVIO_R10391, A0A7K6C8S4), Dcaf13 (PTIVIO_R11463, A0A7K6C921), Rad18 (PTIVIO_R12973, A0A7K6C9I8), Cul4a (PTIVIO_R08416, A0A7K6C9L9), Nedd4 (PTIVIO_R02404, A0A7K6C9P9), Neurl2 (PTIVIO_R06120, A0A7K6C9T6), Rnf182_1 (PTIVIO_R06950, A0A7K6C9V5), Anapc16 (PTIVIO_R13983, A0A7K6C9V8), Rnf182_0 (PTIVIO_R03366, A0A7K6CAC6), Uhrf2 (PTIVIO_R11951, A0A7K6CAH5), Mylip (PTIVIO_R09876, A0A7K6CBN2), Herc2 (PTIVIO_R01951, A0A7K6CCM2), Wsb1 (PTIVIO_R00553, A0A7K6CDB7), Dtx3l_1 (PTIVIO_R06402, A0A7K6CEV8), Socs1_0 (PTIVIO_R13715, A0A7K6CF26), Smurf1 (PTIVIO_R09422, A0A7K6CF64), Znrf3 (PTIVIO_R04173, A0A7K6CFE2), Rnf146 (PTIVIO_R00787, A0A7K6CG55), Kctd21 (PTIVIO_R08300, A0A7K6CG98), Spsb3 (PTIVIO_R12882, A0A7K6CGZ6), Dtx1 (PTIVIO_R13352, A0A7K6CH93), Ubr2 (PTIVIO_R08155, A0A7K6CHJ9), Spsb1 (PTIVIO_R07913, A0A7K6CI07), Ube4b (PTIVIO_R00738, A0A7K6CI21), Ubac1 (PTIVIO_R09068, A0A7K6CIK3), Klhl17 (PTIVIO_R01396, A0A7K6CIW2), Ube4a (PTIVIO_R09147, A0A7K6CJ78), Asb4 (PTIVIO_R12246, A0A7K6CJN5), Wsb2 (PTIVIO_R13351, A0A7K6CJU7), Asb7 (PTIVIO_R00273, A0A7K6CJY0), Asb2 (PTIVIO_R06010, A0A7K6CKC1), Socs7 (PTIVIO_R14809, A0A7K6CKL3), Prkn (PTIVIO_R12537, A0A7K6CKX9), Asb6 (PTIVIO_R14453, A0A7K6CLD7), Fbxo31 (PTIVIO_R12834, A0A7K6CLT1), Cul1 (PTIVIO_R10655, A0A7K6CNY8)
